Carbohydrates and related molecules in Actinopolyspora righensis DSM 45501
Subsystem of EMBL GEMs Actinopolyspora righensis DSM 45501, a genome-scale metabolic model of Actinopolyspora righensis DSM 45501. It holds 10 reactions and 6 genes.
The model file names no subsystems; reactions are grouped by the subsystem or pathway that their identifiers have in BiGG, VMH, KEGG or MetaCyc, so a group may be only a fragment of its pathway.

1. Alpha amylase (AAMYL_1), EC 3.2.1.1
   Starch -> Dextrin  (extracellular space)
   Genes: WP_092972881.1

2. Aldehyde dehydrogenase  propanal  NAD (ALDD3)
   H2O + NAD+ + Propanal -> 2 H+ + NADH + Propionate (n-C3:0)  (cytosol)
   Genes: WP_092979543.1

3. Aldehyde dehydrogenase  aminoacetaldehyde  NAD (ALDD31_1)
   H2O + NAD+ + Aminoacetaldehyde -> Glycine + H+ + NADH  (cytosol)
   Genes: WP_092979543.1

4. Aldehyde dehydrogenase  hexanal  NAD (ALDD6), EC 1.2.1.3, 1.2.1.36, 1.2.1.48
   H2O + NAD+ + Hexanal -> 2 H+ + Hexanoate (n-C6:0) + NADH  (cytosol)
   Genes: WP_092979543.1

5. Arabinose reductase (ARABRr), EC 1.1.1.2, 1.1.1.21
   L-Arabinose + H+ + NADPH <-> NADP+ + L Arabinitol  (cytosol)
   Genes: WP_092976932.1

6. Glyoxalate carboligase (GLXCBL), EC 4.1.1.47
   2 Glyoxylate + H+ -> CO2 + 2 Hydroxy 3 oxopropanoate  (cytosol)

7. 2 hydroxy 3 oxopropionate reductase  NAD (HOXPRx), EC 1.1.1, 1.1.1.60
   (R)-Glycerate + NAD+ <-> H+ + NADH + 2 Hydroxy 3 oxopropanoate  (cytosol)
   Genes: WP_092973259.1

8. Gluconokinase (GNKr), EC 2.7.1.12
   ATP + D Gluconate -> 6-Phospho-D-gluconate + ADP + H+  (cytosol)
   Genes: WP_092980387.1

9. Alpha N arabinofuranosidase (LAAF)
   3 H2O + Alpha L Arabinan -> 3 L-Arabinose  (extracellular space)
   Genes: WP_092974781.1

10. Methyl cis aconitase (MCA)
   2-Methylcitrate <-> Methylisocitrate  (cytosol)

Genes: WP_092972881.1, WP_092979543.1, WP_092976932.1, WP_092980387.1, WP_092973259.1, WP_092974781.1